Organism: Apostasia shenzhenica. Proteins placed by automatic annotation (unreviewed entries).

Other members. Genes: AXF42_Ash017100 (A0A2H9ZV24), AXF42_Ash020154 (A0A2H9ZVT6), AXF42_Ash020155 (A0A2H9ZVX2), AXF42_Ash021362 (A0A2H9ZYY7), PIGM (AXF42_Ash016370, A0A2H9ZZZ5), AXF42_Ash002836 (A0A2I0A7E6), AXF42_Ash014038 (A0A2I0A991), AXF42_Ash001585 (A0A2I0AAN6), AXF42_Ash012464 (A0A2I0AQU4), AXF42_Ash008838 (A0A2I0ASM4), AXF42_Ash008823 (A0A2I0ASS3), AXF42_Ash019951 (A0A2I0AZI8), AXF42_Ash020587 (A0A2I0B5Z1)

Pathway: glycosylphosphatidylinositol-anchor biosynthesis (glycolipid biosynthesis) in Apostasia shenzhenica.
